Organism: Beta vulgaris subsp. vulgaris
Source: SugarbeetCyc enzyme list, placed on PMN pathways by enzyme name (computationally predicted pathway/genome database)

Steps:
1. 2 glutathione + an oxidized glutaredoxin => glutathione disulfide + a reduced glutaredoxin (EC 1.8.4; spontaneous)
2. a protein with a disulfide bond + a reduced glutaredoxin => a protein with reduced L-cysteine residues + an oxidized glutaredoxin (EC 1.8.4)
   enzyme: glutaredoxin, encoded by BV4_092980_EWYJ, BV2_034500_ESGC, BV6_131470_HDCA, BV6_146220_DFFX

Genes (4): BV4_092980_EWYJ, BV2_034500_ESGC, BV6_131470_HDCA, BV6_146220_DFFX

The pathway described above is: glutathione-glutaredoxin redox reactions

Identifier: GLUT-REDOX-PWY
Pathway class: Reductant Biosynthesis
Evidence in the reference record: experimental

Summary (from the reference record of this pathway):
General background Thiols play several major roles in the cell; they help maintain the redox balance, keep a reduced environment, fight reactive oxygen and nitrogen species, and they are involved in the detoxification of many other toxins and stress-inducing factors (see glutathione-mediated detoxification ). In most organisms, the major thiol is the tripeptide glutathione (γ-Glu-Cys-Gly, known as GSH). Most of the glutathione pool is kept in its reduced form. For example, in E. coli, the ratio of reduced to oxidized glutathione is 200:1[PMID 11544348]. The functionality of GSH largely depends on its being in a reduced form. About this pathway Oxidative damage to proteins often results in the formation of mixed disulfides within the polypetides. A primary defense against this damage is mediated by the action of GSH-dependent thiol-disulfide oxidoreductases, also called thioltransferases and best known as glutaredoxins (Grx). These proteins reduce the protein disulfide groups back to their native form [PMID 9571241]. Functional glutaredoxins have been identified in poplar. In vitro assays have confirmed the ability of at least one poplar Grx to can transfer electrons to selected enzymes [PMID 12626113] and GSH and glutathione reductase are added to these reactions to maintain a pool of reduced glutaredoxin [PMID 14675753]. The glutaredoxins, which are oxidized during this process, are reduced back to active form with electrons that are donated by reduced GSH molecules. In this reaction, two molecules of the reduced form GSH are oxidized, condensing into the single molecule glutathione disulfide. The disulfide is reduced back into two individual GSH molecules by the action of the enzyme glutathione reductase. Protein structure determination experiments provide evidence that poplar Grx binds to GSH [PMID 12777768, 17460036]. Another redox cycle involving glutathione, which is found in eukaryotic organisms, is described in glutathione-peroxide redox reactions.
